Amino acid metabolism > amino acid degradation > aromatic amino acids > aromatic amino acid decarboxylase
Spirodela polyrhiza, MapMan bin assignment (MapMan store resource 545)

Identifier: 4.6.8.3
Parent bin: Amino acid metabolism > amino acid degradation > aromatic amino acids

Genes assigned to this bin (6):
- spipo0g0066600
- spipo0g0066700
- spipo0g0066800
- spipo11g0060800
- spipo1g0042600
- spipo1g0042700
